Organism: Oryza brachyantha
Source: MapMan bin assignment (PLAZA 5.0)

Methylesterase (34):
- LOC102703420 (probable pectinesterase 8)
- LOC102710352 (pectinesterase-like)
- OB03G29710
- OB01G39420
- OB09G27080
- OB07G32700
- OB01G19930
- OB01G22890
- OB01G33210
- OB11G26460
- OB11G13690
- LOC102723054 (pectinesterase-like)
- LOC102700893 (probable pectinesterase/pectinesterase inhibitor 51)
- LOC102720066 (probable pectinesterase/pectinesterase inhibitor 17)
- LOC102721690 (probable pectinesterase 53)
- LOC102718881 (probable pectinesterase/pectinesterase inhibitor 51)
- OB04G22180
- OB05G30780
- OB03G24100
- OB01G18710
- LOC102716231 (probable pectinesterase 66)
- OB01G42380
- OB10G17410
- OB07G31600
- OB12G22870
- OB01G22870
- OB04G33800
- OB09G17880
- OB07G27320
- LOC102701900 (probable pectinesterase 67)
- OB01G22320
- OB04G28080
- LOC102701569 (pectinesterase-like)
- LOC102719516 (probable pectinesterase/pectinesterase inhibitor 32)

MapMan bin: Cell wall organisation > pectin > homogalacturonan > modification and degradation
Identifier: 21.3.1.2
Parent bin: Cell wall organisation > pectin > homogalacturonan
Child terms with annotated genes: Cell wall organisation > pectin > homogalacturonan > modification and degradation > pectin methylesterase (34)
